Vitamins and Cofactor Biosynthesis in Sanguibacter marinus DSM 19083
Subsystem of EMBL GEMs Sanguibacter marinus DSM 19083, a genome-scale metabolic model of Sanguibacter marinus DSM 19083. It holds 3 reactions and 3 genes.
The model file names no subsystems; reactions are grouped by the subsystem or pathway that their identifiers have in BiGG, VMH, KEGG or MetaCyc, so a group may be only a fragment of its pathway.

1. Acyl Carrier Protein Synthase, EC 3.6.1.-
   Coenzyme A + H2O → 2 H+ + Pantetheine 4'-phosphate + Adenosine 3',5'-bisphosphate  (cytosol)
   Genes: WP_093376548.1

2. 2C-methyl-D-erythritol 2,4 cyclodiphosphate dehydratase
   2-C-methyl-D-erythritol 2,4-cyclodiphosphate + H+ + Ferredoxin (reduced form 4:2) → 1-hydroxy-2-methyl-2-(E)-butenyl 4-diphosphate + H2O + Ferredoxin (oxidized form 4:2)  (cytosol)
   Genes: WP_093375364.1

3. Phosphopantothenate-cysteine ligase, EC 6.3.2.5
   D-4'-Phosphopantothenate + CTP + L-Cysteine → N-((R)-4-Phosphopantothenoyl)-L-cysteine + CDP + H+ + Phosphate  (cytosol)
   Genes: WP_093376239.1